Vasopressin-regulated water reabsorption - Budorcas taxicolor (takin)
KEGG pathway btax04962
Organism: Budorcas taxicolor (takin) (Eukaryotes > Animals > Mammals > Artiodactyla)
Genes are placed on KEGG's reference pathway by orthology. The organism may not use every step.
Class: Organismal Systems > Excretory system

In the kidney, the antidiuretic hormone vasopressin (AVP) is a critical regulator of water homeostasis by controlling the water movement from lumen to the interstitium for water reabsorption and adjusting the urinary water excretion. In normal physiology, AVP is secreted into the circulation by the posterior pituitary gland, in response to an increase in serum osmolality or a decrease in effective circulating volume. When reaching the kidney, AVP binds to V2 receptors on the basolateral surface of the collecting duct epithelium, triggering a G-protein-linked signaling cascade, which leads to water channel aquaporin-2 (AQP2) vesicle insertion into the apical plasma membrane. This results in higher water permeability in the collecting duct and, driven by an osmotic gradient, pro-urinary water then passes the membrane through AQP2 and leaves the cell on the basolateral side via AQP3 and AQP4 water channels, which are constitutively expressed on the basolateral side of these cells. When isotonicity is restored, reduced blood AVP levels results in AQP2 internalization, leaving the apical membrane watertight again.

Interactions and regulation (reference wiring, genes placed by orthology):
- Key: -> activation, -| inhibition, => induced expression, =| repressed expression, --- binding, -+- dissociation, ..> indirect effect, -/- lost interaction, ... state change.
- VAMP2 --- STX4
- AVP -> AVPR2
- AVPR2 -> GNAS/128058829 [GNAS]
- GNAS/128058829 [GNAS] -> ADCY6/ADCY3/ADCY9
- ADCY6/ADCY3/ADCY9 -> 3',5'-Cyclic AMP
- 3',5'-Cyclic AMP -> PRKACB/PRKACA
- PRKACB/PRKACA -> ARHGDIG/ARHGDIB/ARHGDIA; CREB1 group (CREB1, CREB3L4, CREB3L2, CREB3L3, CREB3, CREB3L1, CREB5, 128071103 [CREB1])
- PRKACB/PRKACA -> AQP2 (phosphorylation)
- CREB1 group => AQP2

Genes:
- AVPR2 (128070527): arginine vasopressin receptor 2 [K04228]
- PRKACB (128044465): cAMP-dependent protein kinase catalytic subunit beta [K04345; EC 2.7.11.11]
- PRKACA (128050339): cAMP-dependent protein kinase catalytic subunit alpha [K04345; EC 2.7.11.11]
- GNAS (128058250): guanine nucleotide-binding protein G(s) subunit alpha isoforms XLas [K04632]
- 128058829: guanine nucleotide-binding protein G(s) subunit alpha [K04632]
- DCTN1 (128056802): dynactin subunit 1 isoform X1 [K04648]
- AVP (128058690): arginine vasopressin [K05242]
- CREB1 (128061475): cyclic AMP-responsive element-binding protein 1 isoform X1 [K05870]
- 128071103: cyclic AMP-responsive element-binding protein 1 [K05870]
- NSF (128064597): vesicle-fusing ATPase isoform X1 [K06027; EC 3.6.4.6]
- RAB5A (128060293): ras-related protein Rab-5A [K07887]
- 128045062: ras-related protein Rab-5B-like [K07888]
- RAB5B (128047345): ras-related protein Rab-5B [K07888]
- RAB5C (128064681): ras-related protein Rab-5C [K07889]
- RAB11A (128053978): ras-related protein Rab-11A [K07904]
- 128067946: ras-related protein Rab-11A-like [K07904]
- RAB11B (128050302): ras-related protein Rab-11B [K07905]
- ADCY3 (128056879): adenylate cyclase type 3 [K08043; EC 4.6.1.1]
- ADCY6 (128047362): adenylate cyclase type 6 isoform X1 [K08046; EC 4.6.1.1]
- ADCY9 (128043555): adenylate cyclase type 9 [K08049; EC 4.6.1.1]
- CREB5 (128046584): cyclic AMP-responsive element-binding protein 5 isoform X1 [K09047]
- CREB3L4 (128044759): cyclic AMP-responsive element-binding protein 3-like protein 4 [K09048]
- CREB3L2 (128046532): cyclic AMP-responsive element-binding protein 3-like protein 2 [K09048]
- CREB3L3 (128051508): cyclic AMP-responsive element-binding protein 3-like protein 3 [K09048]
- CREB3 (128052214): cyclic AMP-responsive element-binding protein 3 isoform X1 [K09048]
- CREB3L1 (128060385): cyclic AMP-responsive element-binding protein 3-like protein 1 [K09048]
- AQP2 (128048448): aquaporin-2 [K09865]
- AQP4 (128067494): aquaporin-4 [K09866]
- AQP3 (128052413): aquaporin-3 [K09876]
- DYNC1H1 (128066443): cytoplasmic dynein 1 heavy chain 1 [K10413]
- DYNC2H1 (128060057): cytoplasmic dynein 2 heavy chain 1 [K10414]
- DYNC1I2 (128043894): cytoplasmic dynein 1 intermediate chain 2 isoform X1 [K10415]
- DYNC1I1 (128046204): cytoplasmic dynein 1 intermediate chain 1 isoform X1 [K10415]
- DYNC1LI1 (128045076): cytoplasmic dynein 1 light intermediate chain 1 [K10416]
- 128060995: cytoplasmic dynein 1 light intermediate chain 1-like [K10416]
- DYNC1LI2 (128062919): cytoplasmic dynein 1 light intermediate chain 2 [K10416]
- DYNC2LI1 (128056473): cytoplasmic dynein 2 light intermediate chain 1 [K10417]
- DYNLL1 (128062351): dynein light chain 1, cytoplasmic [K10418]
- DCTN2 (128048983): dynactin subunit 2 [K10424]
- DCTN4 (128050304): dynactin subunit 4 [K10426]
- DCTN5 (128062505): dynactin subunit 5 [K10427]
- DCTN6 (128068314): dynactin subunit 6 [K10428]
- ARHGDIG (128043531): Rho GDP-dissociation inhibitor [K12462]
- ARHGDIB (128047969): Rho GDP-dissociation inhibitor [K12462]
- ARHGDIA (128064550): Rho GDP-dissociation inhibitor [K12462]
- STX4 (128068179): syntaxin-4 [K13502]
- VAMP2 (128064555): vesicle-associated membrane protein 2 [K13504]
